Oxidative phosphorylation in Streptomyces xanthii

Class: Energy metabolism. Proteins placed by automatic annotation (unreviewed entries).

Member: cytochrome-c oxidase (EC 7.1.1.9). Genes: ctaD (IAG42_25865, A0A7H1BD67)
  4 Fe(II)-[cytochrome c] + O2 + 8 H(+)(in) = 4 Fe(III)-[cytochrome c] + 2 H2O + 4 H(+)(out) [RHEA:11436]
